phaeogem Chrysoparadoxa australica: reactive oxygen species degradation
Organism: Chrysoparadoxa australica
4 reactions and 28 genes.

1. hydrogen-peroxide:hydrogen-peroxide oxidoreductase
   2 hydrogen peroxide -> 2 H2O + dioxygen  (cytosol)
   Genes: (C_australica_Contig_173_32_1) or (C_australica_Contig_935_2_5) or (C_australica_Contig_22_37_2) or (C_australica_Contig_118_13_1) or (C_australica_Contig_14630_1_1) or (C_australica_Contig_2177_3_1) or (C_australica_Contig_5969_1_1)

2. Glutathione:hydrogen-peroxide oxidoreductase
   2 glutathione + hydrogen peroxide -> glutathione disulfide + 2 H2O  (cytosol)
   Genes: (C_australica_Contig_1648_1_1) or (C_australica_Contig_1360_8_1) or (C_australica_Contig_2224_2_1) or (C_australica_Contig_819_1_1) or (C_australica_Contig_228_2_1) or (C_australica_Contig_793_8_1) or (C_australica_Contig_287_13_1) or (C_australica_Contig_1282_4_1) or (C_australica_Contig_238_5_30 and C_australica_Contig_629_2_5) or (C_australica_Contig_443_8_2) or (C_australica_Contig_8734_2_1) or (C_australica_Contig_15448_1_1)

3. Fenton reaction
   hydrogen peroxide + Fe2+ -> hydroxyl radical + OH- + Fe3+  (cytosol)

4. Superoxide:superoxide oxidoreductase
   2 superoxide + 2 H+ -> hydrogen peroxide + dioxygen  (cytosol)
   Genes: (C_australica_Contig_55_28_1) or (C_australica_Contig_3508_1_1) or (C_australica_Contig_16456_1_1) or (C_australica_Contig_287_13_4) or (C_australica_Contig_230_14_1 and C_australica_Contig_16456_1_1) or (C_australica_Contig_288_8_1) or (C_australica_Contig_474_3_2) or (C_australica_Contig_10508_1_1)

Genes: C_australica_Contig_173_32_1, C_australica_Contig_935_2_5, C_australica_Contig_22_37_2, C_australica_Contig_118_13_1, C_australica_Contig_14630_1_1, C_australica_Contig_2177_3_1, C_australica_Contig_5969_1_1, C_australica_Contig_1648_1_1, C_australica_Contig_1360_8_1, C_australica_Contig_2224_2_1, C_australica_Contig_819_1_1, C_australica_Contig_228_2_1, C_australica_Contig_793_8_1, C_australica_Contig_287_13_1, C_australica_Contig_1282_4_1, C_australica_Contig_238_5_30, C_australica_Contig_629_2_5, C_australica_Contig_443_8_2, C_australica_Contig_8734_2_1, C_australica_Contig_15448_1_1, C_australica_Contig_55_28_1, C_australica_Contig_3508_1_1, C_australica_Contig_16456_1_1, C_australica_Contig_287_13_4, C_australica_Contig_230_14_1, C_australica_Contig_288_8_1, C_australica_Contig_474_3_2, C_australica_Contig_10508_1_1